L-methionine biosynthesis via de novo pathway in Zosterops hypoxanthus

Class: Amino-acid biosynthesis. Proteins placed by automatic annotation (unreviewed entries).

Sub-pathway: L-methionine from L-homocysteine (MetH route)
Step 1 of 1: methionine synthase (EC 2.1.1.13). Genes: Mtr (ZOSHYP_R12534, A0A7L2KIA7)
  (6S)-5-methyl-5,6,7,8-tetrahydrofolate + L-homocysteine = (6S)-5,6,7,8-tetrahydrofolate + L-methionine [RHEA:11172]

Not placed at a step:
Other members. Genes: Bhmt (ZOSHYP_R11360, A0A7L2KCZ1)
